A KEGG organism pathway
Organism: Helicobacter cinaedi PAGU611 (Prokaryotes > Bacteria > Campylobacterota > Helicobacter)
The steps and any description are KEGG's general ones. This genome's genes are matched to them by orthology.

## Genes
HCN_0430: single-strand DNA-specific exonuclease RecJ [K07462; EC 3.1.-.-]
HCN_1942: single stranded DNA-binding protein [K03111]
ssb (HCN_0388): single-strand DNA-binding protein [K03111]
recR (HCN_0485): recombination protein RecR [K06187]
recA (HCN_0255): recombinase A [K03553]
ruvA (HCN_1605): Holliday junction DNA helicase RuvA [K03550]
ruvB (HCN_1597): Holliday junction DNA helicase RuvB [K03551; EC 5.6.2.4]
ruvC (HCN_2096): holliday junction resolvase [K01159; EC 3.1.21.10]
recG (HCN_0003): ATP-dependent DNA helicase RecG [K03655; EC 5.6.2.4]
dnaE (HCN_0169): DNA polymerase III subunit alpha [K02337; EC 2.7.7.7]
dnaN (HCN_2081): DNA polymerase III subunit beta [K02338; EC 2.7.7.7]
dnaX (HCN_0102): DNA polymerase III subunits gamma and tau [K02343; EC 2.7.7.7]
HCN_0390: DNA polymerase III subunit delta [K02340; EC 2.7.7.7]
holB (HCN_0276): DNA polymerase III subunit delta' [K02341; EC 2.7.7.7]
dnaQ (HCN_0426): DNA polymerase III subunit epsilon [K02342; EC 2.7.7.7]
priA (HCN_0502): primosome assembly protein PriA [K04066; EC 5.6.2.4]

The pathway described above: Homologous recombination - Helicobacter cinaedi PAGU611
KEGG pathway hcp03440
Class: Genetic Information Processing > Replication and repair

Homologous recombination (HR) is essential for the accurate repair of DNA double-strand breaks (DSBs), potentially lethal lesions. HR takes place in the late S-G2 phase of the cell cycle and involves the generation of a single-stranded region of DNA, followed by strand invasion, formation of a Holliday junction, DNA synthesis using the intact strand as a template, branch migration and resolution. It is investigated that RecA/Rad51 family proteins play a central role. The breast cancer susceptibility protein Brca2 and the RecQ helicase BLM (Bloom syndrome mutated) are tumor suppressors that maintain genome integrity, at least in part, through HR.
